One subsystem of EMBL GEMs Beijerinckia mobilis UQM 1969, a genome-scale metabolic model of Beijerinckia mobilis UQM 1969: 4 reactions and 4 genes.
The model file names no subsystems; reactions are grouped by the subsystem or pathway that their identifiers have in BiGG, VMH, KEGG or MetaCyc, so a group may be only a fragment of its pathway.

1. R R  butanediol dehydrogenase, EC 1.1.1.4
   Nicotinamide adenine dinucleotide + R R 2 3 Butanediol ⇌ H+ + Nicotinamide adenine dinucleotide - reduced + R Acetoin  (cytosol)
   Genes: WP_034991862.1

2. Acetoin dehydrogenase, EC 1.1.1.303
   Nicotinamide adenine dinucleotide + R Acetoin → H+ + Nicotinamide adenine dinucleotide - reduced + Diacetyl  (cytosol)
   Genes: WP_034991864.1

3. Acetoin dehydrogenase
   Nicotinamide adenine dinucleotide phosphate + R Acetoin → H+ + Nicotinamide adenine dinucleotide phosphate - reduced + Diacetyl  (cytosol)
   Genes: WP_034991864.1

4. HCO3 equilibration reaction, EC 4.2.1.1
   CO2 + H2O ⇌ H+ + Bicarbonate  (cytosol)
   Genes: WP_051956008.1 or WP_084704979.1 (can also be spontaneous)

Subsystem: Butanoate metabolism